Organism: Oryza sativa Japonica Group
Source: MapMan bin assignment (MapMan store resource 541)

Genes assigned to this bin (1):
- LOC4331279 (DNA repair endonuclease UVH1)

MapMan bin: DNA damage response > nucleotide excision repair (NER) > XPF-ERCC1 DNA repair endonuclease complex > endonuclease component XPF
Identifier: 14.6.4.1
Parent bin: DNA damage response > nucleotide excision repair (NER) > XPF-ERCC1 DNA repair endonuclease complex
